Glycine cleavage in Granulicatella adiacens FDAARGOS 1477

Genome GCF_019931005.1 (Bacilli); 2 of 5 orthologous groups present.

- GcvH, Glycine cleavage system protein H (lipoate-binding) (COG0509): K8O88_RS07290 (WP_039849108.1, 110 aa), K8O88_RS07795 (WP_039849088.1, 121 aa)
- Lpd, Dihydrolipoyl dehydrogenase (COG1249; EC 1.8.1.4): K8O88_RS00750 (WP_005605225.1, 468 aa), K8O88_RS00960 (WP_005605154.1, 449 aa), K8O88_RS01535 (WP_005604997.1, 455 aa)
  N(6)-[(R)-dihydrolipoyl]-L-lysyl-[protein] + NAD(+) = N(6)-[(R)-lipoyl]-L-lysyl-[protein] + NADH + H(+)
Not found in this genome: GcvP1 (COG0403), GcvP2 (COG1003), GcvT (COG0404)
